Shewanella oneidensis MR-1: enzymatic reactions outside pathways, EC 2.1

Source: SONE211586Cyc

Reactions:
- S-adenosyl-L-methionine + 3-(all-trans-decaprenyl)benzene-1,2-diol => H+ + 6-(all-trans-decaprenyl)-2-methoxy-phenol + S-adenosyl-L-homocysteine (EC 2.1.1.222; RXN-9233)
   enzyme: bifunctional 3-demethylubiquinone-9 3-methyltransferase/2-octaprenyl-6-hydroxy phenol methylase UbiG, encoded by ubiG (SO_2413); located in cytosol
- S-adenosyl-L-methionine + a [glycerolipid]-oleate => a [phospholipid]-cis-9,10-methyleneoctadecanoate + S-adenosyl-L-homocysteine + H+ (EC 2.1.1.79; RXN-7421)
   enzyme: cyclopropane-fatty-acyl-phospholipid synthase CfaS, encoded by cfaS (SO_3379); located in cytosol
- S-adenosyl-L-methionine + uridine2552 in 23S rRNA => a 2'-O-methyluridine2552 in 23S rRNA + S-adenosyl-L-homocysteine + H+ (EC 2.1.1.166; RXN-11845)
   enzyme: 23S rRNA (uridine2552-2'-O)-methyltransferase RrmJ, encoded by rrmJ (SO_1196); located in cytosol
- S-adenosyl-L-methionine + a cytidine1402 in 16S rRNA => S-adenosyl-L-homocysteine + an N4-methylcytidine1402  in 16S rRNA + H+ (EC 2.1.1.199; RXN-11638)
   enzyme: 16S rRNA (cytosine1402-N4)-methyltransferase RsmH, encoded by rsmH (SO_4227); located in cytosol
- S-adenosyl-L-methionine + a 5-(aminomethyl)-2-thiouridine34 in tRNA => S-adenosyl-L-homocysteine + a 5-[(methylamino)methyl]-2-thiouridine34 in tRNA + H+ (EC 2.1.1.61; RXN0-5144)
   enzyme: tRNA (5-methylaminomethyl-2-thiouridylate)-methyltransferase TrmU, encoded by trmU (SO_2633); located in cytosol
- seleno-L-homocysteine + 5-methyltetrahydropteroyl tri-L-glutamate <=> seleno-L-methionine + tetrahydropteroyl tri-L-glutamate (EC 2.1.1.14; RXN-12730)
   enzyme: B12-independent 5-methyltetrahydropteroyltriglutamate--homocysteine methyltransferase MetE, encoded by metE (SO_0818); located in cytosol
- S-adenosyl-L-methionine + a guanine745 in 23S rRNA => an N1-methylguanine745 in 23S rRNA + S-adenosyl-L-homocysteine + H+ (EC 2.1.1.187; RXN-11573)
   enzyme: ribosomal RNA large subunit methyltransferase A, encoded by SO_1294; located in cytosol
   enzyme: 23S rRNA (guanine(745)-N(1))-methyltransferase, encoded by rlmA (SO_2788); located in cytosol
- S-adenosyl-L-methionine + adenine1618 in 23S rRNA => an N6-methyladenine1618 in 23S rRNA + S-adenosyl-L-homocysteine + H+ (EC 2.1.1.181; RXN-11596)
   enzyme: 23S rRNA (adenine1618-N6)-methyltransferase RlmF, encoded by rlmF (SO_0134); located in cytosol
- S-adenosyl-L-methionine + guanosine2251 in 23S rRNA => 2-O-methylguanosine2251 in 23S rRNA + S-adenosyl-L-homocysteine + H+ (EC 2.1.1.185; RXN-11588)
   enzyme: 23S rRNA (guanosine(2251)-2'-O)-methyltransferase RlmB, encoded by rlmB (SO_3934); located in cytosol
- S-adenosyl-L-methionine + a guanine46 in tRNA => an N7-methylguanine46 in tRNA + S-adenosyl-L-homocysteine (EC 2.1.1.33; TRNA-GUANINE-N7--METHYLTRANSFERASE-RXN)
   enzyme: tRNA (guanine-N(7)-)-methyltransferase TrmB, encoded by trmB (SO_3367); located in cytosol
- S-adenosyl-L-methionine + a cis-delta21-39-oxo-40-methyl-C59:1-[acp] => a cis-keto-C60-meroacyl-[acp] + S-adenosyl-L-homocysteine + H+ (EC 2.1.1.79; RXN1G-3641)
   enzyme: cyclopropane-fatty-acyl-phospholipid synthase CfaS, encoded by cfaS (SO_3379); located in cytosol
- S-adenosyl-L-methionine + a guanine527 in 16S rRNA => S-adenosyl-L-homocysteine + an N7-methylguanine527 in 16S rRNA (EC 2.1.1.170; RXN-11578)
   enzyme: 16S rRNA (guanine527-N7)-methyltransferase RsmG, encoded by rsmG (SO_4757); located in cytosol
- S-adenosyl-L-methionine + a cytidine1402 in 16S rRNA => S-adenosyl-L-homocysteine + a 2'-O-methylcytidine1402 in 16S rRNA + H+ (EC 2.1.1.198; RXN-11637)
   enzyme: 16S rRNA (cytidine1402-2'-O)-methyltransferase RsmI, encoded by rsmI (SO_0301); located in cytosol
- S-adenosyl-L-methionine + an adenine22 in tRNA => N1-methyladenine22 in tRNA + S-adenosyl-L-homocysteine + H+ (EC 2.1.1.217; RXN-12472)
   enzyme: tRNA (adenine22-N1)-methyltransferase TrmK, encoded by trmK (SO_2449); located in cytosol
- S-adenosyl-L-methionine + a uridine32 in tRNA => a 2'-O-methyluridine32 in tRNA + S-adenosyl-L-homocysteine + H+ (EC 2.1.1.200; RXN-11867)
   enzyme: tRNA (cytidine32/uridine32-2'-O)-methyltransferase TrmJ, encoded by trmJ (SO_2261); located in cytosol
- 5,10-methylene-tetrahydromethanopterin + 3-methyl-2-oxobutanoate + H2O <=> 2-dehydropantoate + tetrahydromethanopterin (EC 2.1.2.11; RXN-15635)
   enzyme: 3-methyl-2-oxobutanoate hydroxymethyltransferase PanB, encoded by panB (SO_0870); located in cytosol
- S-adenosyl-L-methionine + a 3-demethyubiquinol => a ubiquinol + S-adenosyl-L-homocysteine + H+ (EC 2.1.1.64; RXN-11758)
   enzyme: bifunctional 3-demethylubiquinone-9 3-methyltransferase/2-octaprenyl-6-hydroxy phenol methylase UbiG, encoded by ubiG (SO_2413); located in cytosol
- S-adenosyl-L-methionine + a uracil1498 in 16S rRNA => S-adenosyl-L-homocysteine + an N3-methyluracil1498 in 16S rRNA + H+ (EC 2.1.1.193; RXN-11598)
   enzyme: 16S rRNA (uracil(1498)-N(3))-methyltransferase, encoded by rsmE (SO_0832); located in cytosol
- S-adenosyl-L-methionine + 3-demethylubiquinol-6 => H+ + ubiquinol-6 + S-adenosyl-L-homocysteine (EC 2.1.1.64; RXN3O-102)
   enzyme: bifunctional 3-demethylubiquinone-9 3-methyltransferase/2-octaprenyl-6-hydroxy phenol methylase UbiG, encoded by ubiG (SO_2413); located in cytosol
- S-adenosyl-L-methionine + a cytosine967 in 16S rRNA => a 5-methylcytosine967 in 16S rRNA + S-adenosyl-L-homocysteine + H+ (EC 2.1.1.176; RXN-11591)
   enzyme: 16S rRNA (cytosine967-C5)-methyltransferase RsmB, encoded by rsmB (SO_0030)
- S-adenosyl-L-methionine + a guanine966 in 16S rRNA => S-adenosyl-L-homocysteine + an N2-methylguanine966 in 16S rRNA + H+ (EC 2.1.1.171; RXN0-6515)
   enzyme: 16S rRNA (guanine(966)-N(2))-methyltransferase RsmD, encoded by rsmD (SO_4587)
- S-adenosyl-L-methionine + a cytidine 32 in tRNA => a 2'-O-methylcytidine32 in tRNA + S-adenosyl-L-homocysteine + H+ (EC 2.1.1.200, 2.1.1.205; RXN-11866)
   enzyme: tRNA (cytidine32/uridine32-2'-O)-methyltransferase TrmJ, encoded by trmJ (SO_2261); located in cytosol
- S-adenosyl-L-methionine + a [protein]-L-β-isoaspartate => S-adenosyl-L-homocysteine + a protein L-β-isoaspartate α-methyl ester (EC 2.1.1.77; 2.1.1.77-RXN)
   enzyme: protein-L-isoaspartate O-methyltransferase Pcm, encoded by pcm (SO_3434); located in cytosol
- S-adenosyl-L-methionine + 3-demethylubiquinol-7 => H+ + ubiquinol-7 + S-adenosyl-L-homocysteine (EC 2.1.1.64; RXN-9229)
   enzyme: bifunctional 3-demethylubiquinone-9 3-methyltransferase/2-octaprenyl-6-hydroxy phenol methylase UbiG, encoded by ubiG (SO_2413); located in cytosol
- an N10-formyltetrahydrofolate + an L-methionyl-[initiator tRNAMet] <=> a tetrahydrofolate + an N-formyl-L-methionyl-[initiator tRNAmet] + H+ (EC 2.1.2.9; METHIONYL-TRNA-FORMYLTRANSFERASE-RXN)
   enzyme: methionyl-tRNA formyltransferase Fmt, encoded by fmt (SO_0031); located in cytosol
- S-adenosyl-L-methionine + a 3-(all-trans-polyprenyl)benzene-1,2-diol => a 2-methoxy-6-(all-trans-polyprenyl)phenol + S-adenosyl-L-homocysteine + H+ (EC 2.1.1.222; RXN-12160)
   enzyme: bifunctional 3-demethylubiquinone-9 3-methyltransferase/2-octaprenyl-6-hydroxy phenol methylase UbiG, encoded by ubiG (SO_2413); located in cytosol
- S-adenosyl-L-methionine + a guanine1835 in 23S rRNA => S-adenosyl-L-homocysteine + an N2-methylguanine1835  in 23S rRNA + H+ (EC 2.1.1.174; RXN-11635)
   enzyme: 23S rRNA (guanine1835-N2)-methyltransferase RlmG, encoded by rlmG (SO_1097); located in cytosol
- S-adenosyl-L-methionine + 3-demethylubiquinol-9 => H+ + ubiquinol-9 + S-adenosyl-L-homocysteine (EC 2.1.1.64; 2.1.1.64-RXN)
   enzyme: bifunctional 3-demethylubiquinone-9 3-methyltransferase/2-octaprenyl-6-hydroxy phenol methylase UbiG, encoded by ubiG (SO_2413); located in cytosol
- S-adenosyl-L-methionine + a cis-delta19-37-methoxy-38-methyl-C57:1-[acp] => a cis-methoxy-C59-meroacyl-[acp] + S-adenosyl-L-homocysteine + H+ (EC 2.1.1.79; RXN1G-2544)
   enzyme: cyclopropane-fatty-acyl-phospholipid synthase CfaS, encoded by cfaS (SO_3379); located in cytosol
- S-adenosyl-L-methionine + a cytidine2498 in 23S rRNA => a 2-O-methylcytidine2498 in 23S rRNA + S-adenosyl-L-homocysteine + H+ (EC 2.1.1.186; RXN-11589)
   enzyme: 23S rRNA (cytidine(2498)-2'-O)-methyltransferase RlmM, encoded by rlmM (SO_1536); located in cytosol
- L-ornithine + carbamoyl phosphate <=> H+ + L-citrulline + phosphate (EC 2.1.3.3; RXN-13482)
   enzyme: ornithine carbamoyltransferase ArgF, encoded by argF (SO_0277); located in cytosol
- 2 S-adenosyl-L-methionine + adenine2503 in 23S rRNA + 2 reduced [2Fe-2S] ferredoxin => S-adenosyl-L-homocysteine + L-methionine + 5'-deoxyadenosine + a 2-methyladenine2503 in 23S rRNA + 2 oxidized [2Fe-2S] ferredoxin (EC 2.1.1.192; RXN-11586)
   enzyme: 23S rRNA (adenine2503-C2)-methyltransferase RlmN, encoded by rlmN (SO_3315); located in cytosol
- S-adenosyl-L-methionine + 3-demethylubiquinol-10 => H+ + ubiquinol-10 + S-adenosyl-L-homocysteine (EC 2.1.1.64; RXN-9237)
   enzyme: bifunctional 3-demethylubiquinone-9 3-methyltransferase/2-octaprenyl-6-hydroxy phenol methylase UbiG, encoded by ubiG (SO_2413); located in cytosol
- S-adenosyl-L-methionine + an adenine in DNA => S-adenosyl-L-homocysteine + an N6-methyladenine in DNA + H+ (EC 2.1.1.72; 2.1.1.72-RXN)
   enzyme: Mu phage DNA adenine methylase Dam family, encoded by SO_0690; located in cytosol
   enzyme: type I restriction-modification system N6-adenine DNA methyltransferase HsdM, encoded by hsdM (SO_4265), hsdM (SO_0383); located in cytosol
   enzyme: N6-adenine DNA methyltransferase Dam, encoded by dam (SO_0289); located in cytosol
   enzyme: Lambda phage type II restriction-modification system DNA N-6-adenine-methyltransferase Dam, encoded by dam (SO_3004); located in cytosol
- S-adenosyl-L-methionine + an adenine in tRNA => S-adenosyl-L-homocysteine + an N6-methyladenine in tRNA + H+ (EC 2.1.1.55; TRNA-ADENINE-N6--METHYLTRANSFERASE-RXN)
   enzyme: tRNA (adenine-N(6)-)-methyltransferase YfiC, encoded by yfiC (SO_0948); located in cytosol
- S-adenosyl-L-methionine + 3-(all-trans-nonaprenyl)benzene-1,2-diol => H+ + 2-methoxy-6-(all-trans-nonaprenyl)phenol + S-adenosyl-L-homocysteine (EC 2.1.1.222; RXN-9240)
   enzyme: bifunctional 3-demethylubiquinone-9 3-methyltransferase/2-octaprenyl-6-hydroxy phenol methylase UbiG, encoded by ubiG (SO_2413); located in cytosol
- S-adenosyl-L-methionine + a pseudouridine1915 in 23S rRNA => S-adenosyl-L-homocysteine + an N3-methylpseudouridine1915 in 23S rRNA + H+ (EC 2.1.1.177; RXN-11592)
   enzyme: 23S rRNA (pseudouridine(1915)-N(3))-methyltransferase RlmH, encoded by rlmH (SO_1169)
- S-adenosyl-L-methionine + a 5-carboxymethylaminomethyluridine34 in tRNALeu => a 5-carboxymethylaminomethyl-2'-O-methyluridine34 in tRNALeu + S-adenosyl-L-homocysteine + H+ (EC 2.1.1.207; RXN-11865)
   enzyme: tRNA (cytidine34-2'-O)-methyltransferase TrmL, encoded by trmL (SO_4529)
- S-adenosyl-L-methionine + a thiopurine => S-adenosyl-L-homocysteine + a thiopurine S-methylether + H+ (EC 2.1.1.67; THIOPURINE-S-METHYLTRANSFERASE-RXN)
   enzyme: thiopurine S-methyltransferase TpmT, encoded by tpmT (SO_0582); located in cytosol
- S-adenosyl-L-methionine + a cytidine34 in tRNA => a 2'-O-methylcytidine34 in tRNA + S-adenosyl-L-homocysteine + H+ (EC 2.1.1.207; RXN-11860)
   enzyme: tRNA (cytidine34-2'-O)-methyltransferase TrmL, encoded by trmL (SO_4529)
- an O6-methylguanine in DNA + a [protein]-L-cysteine => a guanine in DNA + a [protein]-S-methyl-L-cysteine (EC 2.1.1.63; 2.1.1.63-RXN)
   enzyme: constitutive O6-methylguanine-DNA methyltransferase II Ogt, encoded by ogt (SO_3126); located in cytosol
   enzyme: multifunctional transcriptional regulator of DNA repair AraC family/ DNA glycosylase / 8-oxoguanine DNA glycosylase, encoded by SO_3127; located in cytosol
   enzyme: O-6-methylguanine-DNA-alkyltransferase AdaA, encoded by adaA (SO_2532)
- S-adenosyl-L-methionine + a guanine1207 in 16S rRNA => S-adenosyl-L-homocysteine + an N2-methylguanine1207 in 16S rRNA + H+ (EC 2.1.1.172; RXN-11576)
   enzyme: 23S rRNA (guanine1835-N2)-methyltransferase RlmG, encoded by rlmG (SO_1097); located in cytosol
   enzyme: 16S rRNA methyltransferase, encoded by rsmC (SO_0828); located in cytosol
- S-adenosyl-L-methionine + a cytosine in DNA => a 5-methylcytosine in DNA + S-adenosyl-L-homocysteine + H+ (EC 2.1.1.37; DNA-CYTOSINE-5--METHYLTRANSFERASE-RXN)
   enzyme: Lambda phage type II restriction modification system cytosine-5 DNA methyltransferase Dcm, encoded by dcm (SO_3006); located in cytosol
- S-adenosyl-L-methionine + a uracil54 in tRNA => a 5-methyluracil54 in tRNA + S-adenosyl-L-homocysteine + H+ (EC 2.1.1.35; TRNA-URACIL-5--METHYLTRANSFERASE-RXN)
   enzyme: tRNA (uracil-5-)-methyltransferase TrmA, encoded by trmA (SO_0206); located in cytosol
- S-adenosyl-L-methionine + a cytosine1407 in 16S rRNA => S-adenosyl-L-homocysteine + a 5-methylcytosine1407 in 16S rRNA + H+ (EC 2.1.1.178; RXN-11593)
   enzyme: 16S rRNA (cytosine(1407)-C(5))-methyltransferase RsmF, encoded by rsmF (SO_2609); located in cytosol
- an O4-methylthymine in DNA + a [protein]-L-cysteine <=> a thymine in DNA + a [protein]-S-methyl-L-cysteine (EC 2.1.1.63; RXN-17824)
   enzyme: constitutive O6-methylguanine-DNA methyltransferase II Ogt, encoded by ogt (SO_3126); located in cytosol
   enzyme: multifunctional transcriptional regulator of DNA repair AraC family/ DNA glycosylase / 8-oxoguanine DNA glycosylase, encoded by SO_3127; located in cytosol
   enzyme: O-6-methylguanine-DNA-alkyltransferase AdaA, encoded by adaA (SO_2532)
- S-adenosyl-L-methionine + a uracil747 in 23S rRNA => a 5-methyluracil747 in 23S rRNA + S-adenosyl-L-homocysteine + H+ (EC 2.1.1.189; RXN-11600)
   enzyme: 23S rRNA (uracil(747)-C(5))-methyltransferase RlmC, encoded by rumB (SO_0980); located in cytosol
- S-adenosyl-L-methionine + a cytosine1962 in 23S rRNA => a 5-methylcytosine1962 in 23S rRNA + S-adenosyl-L-homocysteine + H+ (EC 2.1.1.191; RXN-11602)
   enzyme: 23S rRNA (cytosine1962-C5)-methyltransferase RlmI, encoded by rlmI (SO_1149); located in cytosol
- S-adenosyl-L-methionine + 3-(all-trans-heptaprenyl)benzene-1,2-diol => H+ + 2-methoxy-6-(all-trans-heptaprenyl)phenol + S-adenosyl-L-homocysteine (EC 2.1.1.222; RXN-9225)
   enzyme: bifunctional 3-demethylubiquinone-9 3-methyltransferase/2-octaprenyl-6-hydroxy phenol methylase UbiG, encoded by ubiG (SO_2413); located in cytosol
- S-adenosyl-L-methionine + a [protein]-α-L-glutamate => S-adenosyl-L-homocysteine + a [protein]-L-glutamate-O5-methyl-ester (EC 2.1.1.80; CHER-RXN)
   enzyme: chemotaxis signal transduction system MCP methyltransferase CheR, encoded by cheR (SO_3251), cheR (SO_2124); located in cytosol
- S-adenosyl-L-methionine + a uracil1939 in 23S rRNA => a 5-methyluracil1939 in 23S rRNA + S-adenosyl-L-homocysteine + H+ (EC 2.1.1.190; RXN-11601)
   enzyme: 23S rRNA (uracil(1939)-C(5))-methyltransferase RlmD, encoded by rumA (SO_3456); located in cytosol
- 4 S-adenosyl-L-methionine + adenine1518/adenine1519 in 16S rRNA => N6-dimethyladenine1518/N6-dimethyladenine1519in 16S rRNA + 4 S-adenosyl-L-homocysteine + 4 H+ (EC 2.1.1.182; RXN-11633)
   enzyme: 16S rRNA (adenine1518-N6/adenine1519-N6)-dimethyltransferase RsmA, encoded by rsmA (SO_3639); located in cytosol
- 2 S-adenosyl-L-methionine + uroporphyrinogen-III => 2 S-adenosyl-L-homocysteine + precorrin-2 + H+ (EC 2.1.1.107; RXN-13403)
   enzyme: uroporphyrin-III C-methyltransferase HemX, encoded by hemX (SO_4315); located in inner membrane
   enzyme: uroporphyrin-III C-methyltransferase CysG, encoded by cysG (SO_3728); located in cytosol
   enzyme: SirA family protein YedF, encoded by yedF (SO_0109)
- S-adenosyl-L-methionine + a guanine2445 in 23S rRNA => an N2-methylguanine2445 in 23S rRNA + S-adenosyl-L-homocysteine + H+ (EC 2.1.1.173; RXN-11574)
   enzyme: 23S rRNA (guanine2445-N2)-methyltransferase RlmL, encoded by rlmL (SO_1851); located in cytosol
